Protein homeostasis > ubiquitin-proteasome system > ubiquitin-fold protein conjugation > Cullin-based ubiquitylation complexes
Brassica oleracea, MapMan bin assignment (PLAZA 5.0)

Identifier: 19.2.2.8
Parent bin: Protein homeostasis > ubiquitin-proteasome system > ubiquitin-fold protein conjugation
Child terms with annotated genes: Protein homeostasis > ubiquitin-proteasome system > ubiquitin-fold protein conjugation > Cullin-based ubiquitylation complexes > SKP1-CUL1-FBX (SCF) E3 ubiquitin ligase complexes (129); Protein homeostasis > ubiquitin-proteasome system > ubiquitin-fold protein conjugation > Cullin-based ubiquitylation complexes > CUL3-BTB E3 ubiquitin ligase complexes (58); Protein homeostasis > ubiquitin-proteasome system > ubiquitin-fold protein conjugation > Cullin-based ubiquitylation complexes > CUL4-DDB1 E3 ubiquitin ligase complexes (19)

Protein homeostasis > ubiquitin-proteasome system > ubiquitin-fold protein conjugation > Cullin-based ubiquitylation complexes > SKP1-CUL1-FBX (SCF) E3 ubiquitin ligase complexes (129):
BolC1t03516H, BolC1t00813H, BolC6t36133H, BolC1t01202H, BolC6t35481H, BolC7t42859H, BolC8t52390H, BolC5t30832H, BolC5t32351H, BolC2t10528H, BolC8t48184H, BolC7t46269H, BolC2t11828H, BolC4t22930H, BolC3t15734H, BolC6t37909H, BolC9t56604H, BolC4t26586H, BolC9t54170H, BolC7t42860H, BolC3t21167H, BolC8t51087H, BolC1t02954H, BolC3t13638H, BolC5t31634H,
BolC6t37082H, BolC8t50576H, BolC8t51995H, BolC7t40718H, BolC9t54003H, BolC5t29883H, BolC6t37861H, BolC9t53526H, BolC7t41815H, BolC8t47268H, BolC5t29694H, BolC2t10759H, BolC8t51226H, BolC7t40719H, BolC7t43880H, BolC4t24839H, BolC9t57828H, BolC3t15964H, BolC7t42679H, BolC8t50591H, BolC2t11162H, BolC3t16067H, BolC8t50570H, BolC9t57131H, BolC8t50797H,
BolC8t52324H, BolC7t46569H, BolC4t24257H, BolC2t09692H, BolC9t55966H, BolC7t42933H, BolC1t00817H, BolC4t25368H, BolC6t37814H, BolC8t51209H, BolC8t49722H, BolC3t15900H, BolC4t22191H, BolC9t54967H, BolC7t44677H, BolC8t51104H, BolC2t12350H, BolC6t37928H, BolC6t39128H, BolC6t40230H, BolC9t56113H, BolC8t47271H, BolC8t52820H, BolC1t03793H, BolC7t43839H,
BolC3t16484H, BolC9t54215H, BolC2t10085H, BolC7t42548H, BolC7t46266H, BolC4t24659H, BolC3t13345H, BolC3t20904H, BolC8t47032H, BolC3t18546H, BolC7t46271H, BolC5t29874H, BolC1t01498H, BolC2t07049H, BolC6t38348H, BolC9t56288H, BolC7t41003H, BolC4t26144H, BolC9t53139H, BolC7t44653H, BolC6t40144H, BolC4t22306H, BolC7t43478H, BolC2t08007H, BolC9t57127H,
BolC4t26154H, BolC4t23026H, BolC3t17431H, BolC6t38282H, BolC8t51105H, BolC9t58431H, BolC8t49854H, BolC8t49781H, BolC4t21892H, BolC5t30776H, BolC7t43384H, BolC3t12601H, BolC5t28939H, BolC7t43878H, BolC7t42964H, BolC2t09350H, BolC3t15873H, BolC8t50572H, BolC3t18038H, BolC5t30575H, BolC6t40026H, BolC3t13310H, BolC3t15381H, BolC7t42980H, BolC6t37915H,
BolC4t24840H, BolC8t52422H, BolC9t60041H, BolC5t29212H

Protein homeostasis > ubiquitin-proteasome system > ubiquitin-fold protein conjugation > Cullin-based ubiquitylation complexes > CUL3-BTB E3 ubiquitin ligase complexes (58):
BolC3t15703H, BolC7t44462H, BolC7t46663H, BolC7t42942H, BolC8t52817H, BolC4t27524H, BolC4t27522H, BolC3t17353H, BolC1t04395H, BolC4t28253H, BolC1t03148H, BolC1t00703H, BolC9t58616H, BolC9t52972H, BolC9t53885H, BolC3t15079H, BolC3t18455H, BolC1t05812H, BolC5t31147H, BolC2t07091H, BolC4t28018H, BolC5t30778H, BolC8t49964H, BolC9t53983H, BolC7t42949H,
BolC1t00150H, BolC8t47010H, BolC3t18218H, BolC3t15078H, BolC3t16166H, BolC5t34758H, BolC3t21617H, BolC3t16483H, BolC3t15021H, BolC3t15393H, BolC3t13551H, BolC8t50777H, BolC8t49913H, BolC7t46661H, BolC5t28942H, BolC3t20171H, BolC3t13664H, BolC6t37929H, BolC4t26810H, BolC1t05637H, BolC8t47006H, BolC2t12311H, BolC5t28830H, BolC4t21846H, BolC5t29184H,
BolC8t51228H, BolC3t18599H, BolC2t12516H, BolC4t21825H, BolC9t54143H, BolC3t15080H, BolC8t50128H, BolC4t21848H

Protein homeostasis > ubiquitin-proteasome system > ubiquitin-fold protein conjugation > Cullin-based ubiquitylation complexes > CUL4-DDB1 E3 ubiquitin ligase complexes (19):
BolC6t36625H, BolC5t34100H, BolC7t40519H, BolC2t10761H, BolC3t15801H, BolC9t54425H, BolC9t59411H, BolC7t43491H, BolC9t55708H, BolC9t56079H, BolC3t15400H, BolC9t56397H, BolC1t04878H, BolC3t19265H, BolC4t23211H, BolC1t00363H, BolC3t20633H, BolC5t33875H, BolC3t19963H
